# Protein homeostasis > protein quality control > smallHsp holdase chaperone activities > class-ER protein

Organism: Avicennia marina
Source: MapMan bin assignment (PLAZA 5.0)

Genes assigned to this bin (1):
- MSTRG.16461

Identifier: 19.1.8.12
Parent bin: Protein homeostasis > protein quality control > smallHsp holdase chaperone activities
